Organism: Erigeron canadensis
Source: MapMan bin assignment (PLAZA 5.0)

Genes assigned to this bin (1):
- ECA240G1659

MapMan bin: Amino acid metabolism > biosynthesis > glutamate family > histidine > histidinol-phosphate phosphatase
Identifier: 4.1.1.2.8
Parent bin: Amino acid metabolism > biosynthesis > glutamate family > histidine
